L-leucine biosynthesis in Holdemanella biformis DSM 3989

Class: Amino-acid biosynthesis. Proteins placed by automatic annotation (unreviewed entries).

Sub-pathway: L-leucine from 3-methyl-2-oxobutanoate
Step 4 of 4: branched-chain-amino-acid transaminase (EC 2.6.1.42). Genes: ilvE (EUBIFOR_00173, B7C7M5)
  L-leucine + 2-oxoglutarate = 4-methyl-2-oxopentanoate + L-glutamate [RHEA:18321]
  L-valine + 2-oxoglutarate = 3-methyl-2-oxobutanoate + L-glutamate [RHEA:24813]
  L-isoleucine + 2-oxoglutarate = (S)-3-methyl-2-oxopentanoate + L-glutamate [RHEA:24801]
